Bartonella sp. 114

Carbohydrate-active enzymes of this genome, by CAZy family (locus or protein name [GenBank protein]).
Taxonomy ID: 1933909
Lineage: cellular organisms; Bacteria; Pseudomonadati; Pseudomonadota; Alphaproteobacteria; Hyphomicrobiales; Bartonellaceae; Bartonella; unclassified Bartonella
Glycoside Hydrolases (GH) in 11 proteins; GlycosylTransferases (GT) in 10 proteins; Carbohydrate Esterases (CE) in 1 proteins; Carbohydrate-Binding Modules (CBM) in 1 proteins

GH3 (1): Bho114_008000 [AQX24119.1]
GH23 (2): Bho114_002700 [AQX23612.1]; Bho114_007680 [AQX24087.1]
GH24 (2): Bho114_013460 [AQX24653.1]; Bho114_009450 [AQX24261.1]
GH103 (1): Bho114_008560 [AQX24175.1]
GHnc (3): Bho114_002430 [AQX23585.1]; Bho114_010730 [AQX24386.1]; Bho114_004690 [AQX23806.1]
GT4 (1): Bho114_001120 [AQX23457.1]
GT19 (1): Bho114_006270 [AQX23955.1]
GT28 (1): Bho114_007570 [AQX24077.1]
GT30 (1): Bho114_009610 [AQX24276.1]
GT32 (1): Bho114_003570 [AQX23698.1]
GT51 (3): Bho114_004930 [AQX23828.1]; Bho114_001520 [AQX23495.1]; Bho114_012610 [AQX24571.1]
GT84+GH189+GH94 (1): Bho114_010600 [AQX24373.1]
GT119 (1): Bho114_007580 [AQX24078.1]
CE11 (1): Bho114_007500 [AQX24070.1]
CBM50 (1): Bho114_007920 [AQX24111.1]